EMBL GEMs Pelodictyon phaeoclathratiforme BU 1: Aromatic Compound degradation
Organism: Pelodictyon phaeoclathratiforme BU 1
4 reactions and 1 gene.
The model file names no subsystems; reactions are grouped by the subsystem or pathway that their identifiers have in BiGG, VMH, KEGG or MetaCyc, so a group may be only a fragment of its pathway.

reaction | equation | compartment | EC | gene rule | PMID
Benzoate CoA ligase | ATP + CoA + 4 H+ + Benzoate => AMP + Diphosphate + Benzoyl-CoA | cytosol | 6.2.1.25 | - | -
Benzoylsuccinyl-CoA thiolase | CoA + 4 H+ + O-Succinylbenzoyl-CoA <=> Succinyl-CoA + Benzoyl-CoA | cytosol | - | - | -
Succinyl:benzoate CoA transferase | 4 H+ + Succinyl-CoA + Benzoate <=> Succinate + Benzoyl-CoA | cytosol | - | WP_012509500.1 | -
Succinyl:4-hydroxybenzoate CoA transferase | 4-Hydroxybenzoate + Succinyl-CoA <=> Succinate + 4 hydroxybenoyl CoA | cytosol | - | WP_012509500.1 | -